Path2Models BMID000000141656: Pyrimidine metabolism
Organism: Thermococcus sp. AM4
52 reactions and 63 genes.
The model assigns no subsystems; reactions are grouped by the KEGG pathway of their KEGG reaction, so a group may be only a fragment of its pathway. Arrows are two-way because the pipeline did not curate directions.

reaction | equation | compartment | EC | gene rule | PMID
MNXR56029_i: ATP:UMP phosphotransferase | UDP + ADP ⇌ ATP + UMP(2-) | intracellular | 2.7.4.14, 2.7.4.22, 2.7.4.25, 2.7.4.4 | pyrH or cmk or MetaCyc_GJBA_1279_MONOMER or MetaCyc_GJBA_1938_MONOMER | -
MNXR56037_i: UMP:diphosphate phospho-alpha-D-ribosyltransferase | uracil + 5-phosphoribosyl diphosphate ⇌ diphosphate(3-) + UMP(2-) | intracellular | 2.4.2.9 | upp or MetaCyc_GJBA_775_MONOMER | -
MNXR55810_i: Orotidine-5'-phosphate:diphosphate phospho-alpha-D-ribosyl-transferase | orotate + 5-phosphoribosyl diphosphate ⇌ diphosphate(3-) + orotidine 5'-phosphate(3-) | intracellular | 2.4.2.10 | pyrE or MetaCyc_GJBA_1185_MONOMER | -
MNXR3967_i: orotidine-5'-phosphate carboxy-lyase (UMP-forming) | H(+) + orotidine 5'-phosphate(3-) ⇌ CO(2) + UMP(2-) | intracellular | 4.1.1.23 | pyrF or MetaCyc_GJBA_1239_MONOMER | -
MNXR3875_i: Uridine 5'-monophosphate phosphohydrolase | H2O + UMP(2-) ⇌ uridine + phosphate | intracellular | 3.1.3.1, 3.1.3.2, 3.1.3.25, 3.1.3.31, 3.1.3.5, 3.1.4.16 | surE | -
MNXR4548_i: Uridine:phosphate alpha-D-ribosyltransferase | uridine + phosphate ⇌ uracil + alpha-D-ribose 1-phosphate(2-) | intracellular | 2.4.2.2, 2.4.2.3 | udp or MetaCyc_GJBA_1087_MONOMER | -
MNXR1813_i: deoxyuridine:orthophosphate 2-deoxy-D-ribosyltransferase | 2'-deoxyuridine + phosphate ⇌ uracil + 2-deoxy-alpha-D-ribose 1-phosphate(2-) | intracellular | 2.4.2.1, 2.4.2.2, 2.4.2.23, 2.4.2.4 | TAM4_RS06995 or MetaCyc_GJBA_1399_MONOMER | -
MNXR5093_i: thymidine:phosphate deoxy-alpha-D-ribosyltransferase | thymidine + phosphate ⇌ thymine + 2-deoxy-alpha-D-ribose 1-phosphate(2-) | intracellular | 2.4.2.2, 2.4.2.4 | TAM4_RS06995 or MetaCyc_GJBA_1399_MONOMER | -
MNXR1306_i: Cytosine aminohydrolase | H(+) + H2O + cytosine ⇌ NH4(+) + uracil | intracellular | 3.5.4.1 | - | -
MNXR1476_i: CTP aminohydrolase | H(+) + H2O + CTP(3-) ⇌ UTP (3-) + NH4(+) | intracellular | 3.5.4.13 | dcd | -
MNXR1317_i: UTP:ammonia ligase (ADP-forming) | 2 H(+) + CTP(3-) + ADP + phosphate ⇌ UTP (3-) + NH4(+) + ATP | intracellular | 6.3.4.2 | pyrG | -
MNXR1475_i: dCTP aminohydrolase | H(+) + H2O + dCTP(3-) ⇌ NH4(+) + dUTP(3-) | intracellular | 3.5.4.13, 3.5.4.14 | dcd or MetaCyc_GJBA_2091_MONOMER | -
MNXR4651_i: 2'-Deoxyuridine 5'-triphosphate:oxydized-thioredoxin 2'-oxidoreductase | thioredoxin disulfide + H2O + dUTP(3-) ⇌ UTP (3-) + thioredoxin | intracellular | 1.17.4.2 | TAM4_RS08610 | -
MNXR55892_i: 2'-Deoxyuridine 5'-diphosphate:oxidized-thioredoxin 2'-oxidoreductase | thioredoxin + UDP ⇌ thioredoxin disulfide + H2O + dUDP | intracellular | 1.17.4.1 | TAM4_RS10210 | -
MNXR55763_i: ATP:dUDP phosphotransferase | H(+) + ATP + dUDP ⇌ dUTP(3-) + ADP | intracellular | 2.7.4.6 | ndk or MetaCyc_GJBA_1220_MONOMER | -
MNXR1816_i: dUTP nucleotidohydrolase | H2O + dUTP(3-) ⇌ H(+) + diphosphate(3-) + dUMP | intracellular | 3.6.1.19, 3.6.1.23 | TAM4_RS08635 or MetaCyc_GJBA_2091_MONOMER | -
MNXR16754_i: 5,10-methylenetetrahydrofolate,NADPH:dUMP C-methyltransferase | H(+) + (6R)-5,10-methylenetetrahydrofolate + dUMP + NADPH ⇌ dTMP + NADP(+) + (6S)-5,6,7,8-tetrahydrofolate | intracellular | 2.1.1.148 | thyX or MetaCyc_GJBA_470_MONOMER | -
MNXR55303_i: ATP:dTMP phosphotransferase | dTDP + ADP ⇌ dTMP + ATP | intracellular | 2.7.4.12, 2.7.4.9 | tmk or MetaCyc_GJBA_1150_MONOMER | -
MNXR3878_i: Thymidylate 5'-phosphohydrolase | H2O + dTMP ⇌ thymidine + phosphate | intracellular | 3.1.3.35, 3.1.3.5 | surE | -
MNXR5091_i: ATP:thymidine 5'-phosphotransferase | H(+) + dTMP + ADP ⇌ ATP + thymidine | intracellular | 2.7.1.21 | TAM4_RS10650 or MetaCyc_GJBA_2111_MONOMER | -
MNXR5095_i: 5,10-Methylenetetrahydrofolate:dUMP C-methyltransferase | (6R)-5,10-methylenetetrahydrofolate + dUMP ⇌ dTMP + dihydrofolate(2-) | intracellular | 2.1.1.45 | MetaCyc_GJBA_449_MONOMER | -
MNXR5117_i: NADPH:oxidized-thioredoxin oxidoreductase | H(+) + thioredoxin disulfide + NADPH ⇌ thioredoxin + NADP(+) | intracellular | 1.6.4.5, 1.8.1.9 | trxB or MetaCyc_GJBA_1738_MONOMER | -
MNXR4649_i: 2'-Deoxyuridine 5'-triphosphate:oxydized-thioredoxin 2'-oxidoreductase | thioredoxin + CTP(3-) ⇌ thioredoxin disulfide + H2O + dCTP(3-) | intracellular | 1.17.4.2 | TAM4_RS08610 | -
MNXR55764_i: ATP:dCDP phosphotransferase | H(+) + ATP + dCDP ⇌ dCTP(3-) + ADP | intracellular | 2.7.4.6 | ndk or MetaCyc_GJBA_1220_MONOMER | -
MNXR14584_i: Deoxycytidine triphosphate:DNA deoxynucleotidyltransferase (DNA-directed) | diphosphate(3-) + DNA ⇌ dCTP(3-) + DNA | intracellular | 2.7.7.7 | priL or TAM4_RS08410 or TAM4_RS11955 or TAM4_RS08415 | -
MNXR14585_i: deoxythymidine triphosphate:DNA deoxynucleotidyltransferase (DNA-directed) | diphosphate(3-) + DNA ⇌ dTTP(3-) + DNA | intracellular | 2.7.7.7 | priL or TAM4_RS08410 or TAM4_RS11955 or TAM4_RS08415 | -
MNXR55761_i: ATP:dTDP phosphotransferase | H(+) + dTDP + ATP ⇌ dTTP(3-) + ADP | intracellular | 2.7.4.6 | ndk | -
MNXR55890_i: 2'-Deoxycytidine diphosphate:oxidized-thioredoxin 2'-oxidoreductase | thioredoxin + CDP ⇌ thioredoxin disulfide + H2O + dCDP | intracellular | 1.17.4.1 | TAM4_RS10210 | -
MNXR55188_i: ATP:dCMP phosphotransferase | dCDP + ADP ⇌ dCMP(2-) + ATP | intracellular | 2.7.4.14, 2.7.4.25, 2.7.4.- | cmk or MetaCyc_GJBA_1279_MONOMER | -
MNXR3876_i: 2'-Deoxycytidine 5'-monophosphate phosphohydrolase | H2O + dCMP(2-) ⇌ 2'-deoxycytidine + phosphate | intracellular | 3.1.3.-, 3.1.3.5 | surE | -
MNXR1478_i: Deoxycytidine aminohydrolase | H(+) + H2O + 2'-deoxycytidine ⇌ NH4(+) + 2'-deoxyuridine | intracellular | 3.5.4.14, 3.5.4.5 | - | -
MNXR1812_i: ATP:deoxyuridine 5'-phosphotransferase | H(+) + dUMP + ADP ⇌ ATP + 2'-deoxyuridine | intracellular | 2.7.1.21, 2.7.1.76 | TAM4_RS10650 or MetaCyc_GJBA_2111_MONOMER | -
MNXR1461_i: dCMP aminohydrolase | H(+) + H2O + dCMP(2-) ⇌ NH4(+) + dUMP | intracellular | 3.5.4.12, 3.5.4.14 | TAM4_RS01925 or MetaCyc_GJBA_381_MONOMER | -
MNXR56041_i: ATP:dUMP phosphotransferase | dUDP + ADP ⇌ dUMP + ATP | intracellular | 2.7.4.14, 2.7.4.22, 2.7.4.25, 2.7.4.4, 2.7.4.9, 2.7.4.- | tmk | -
MNXR1374_i: Cytidine aminohydrolase | H(+) + H2O + cytidine ⇌ NH4(+) + uridine | intracellular | 3.5.4.5 | - | -
MNXR56043_i: GTP:uridine 5'-phosphotransferase | H(+) + uridine + GTP ⇌ H(+) + GDP(2-) + UMP(2-) | intracellular | 2.7.1.48 | - | -
MNXR55181_i: GTP:cytidine 5'-phosphotransferase | H(+) + cytidine + GTP ⇌ H(+) + GDP(2-) + CMP | intracellular | 2.7.1.-, 2.7.1.48 | - | -
MNXR3903_i: Uridine triphosphate pyrophosphohydrolase | H(+) + diphosphate(3-) + UMP(2-) ⇌ UTP (3-) + H2O | intracellular | 3.1.3.31, 3.1.4.1, 3.6.1.19, 3.6.1.23, 3.6.1.8, 3.6.1.9 | TAM4_RS08635 | -
MNXR59158_i: UTP:RNA uridylyltransferase | diphosphate(3-) + A 3'-phosphopolynucleotide ⇌ UTP (3-) + A 3'-phosphopolynucleotide | intracellular | 2.7.7.48, 2.7.7.52, 2.7.7.6 | TAM4_RS10605 or rpoA2 or TAM4_RS05790 or TAM4_RS05780 or TAM4_RS05785 or TAM4_RS06490 or TAM4_RS06465 or TAM4_RS06500 or TAM4_RS01610 or TAM4_RS00705 or spt4 or TAM4_RS01115 or TAM4_RS01800 | -
MNXR59157_i: CTP:RNA cytidylyltransferase (DNA-directed) | A 3'-phosphopolynucleotide + CTP(3-) ⇌ diphosphate(3-) + A 3'-phosphopolynucleotide | intracellular | 2.7.7.48, 2.7.7.6 | TAM4_RS10605 or rpoA2 or TAM4_RS05790 or TAM4_RS05780 or TAM4_RS05785 or TAM4_RS06490 or TAM4_RS06465 or TAM4_RS06500 or TAM4_RS01610 or TAM4_RS00705 or spt4 or TAM4_RS01115 or TAM4_RS01800 | -
MNXR55759_i: ATP:UDP phosphotransferase | H(+) + UDP + ATP ⇌ UTP (3-) + ADP | intracellular | 2.7.4.6 | ndk or MetaCyc_GJBA_1220_MONOMER | -
MNXR32700_i: UTP:L-glutamine amido-ligase (ADP-forming) | 2 H(+) + CTP(3-) + ADP + L-glutamate + phosphate ⇌ UTP (3-) + H2O + ATP + L-glutamine zwitterion | intracellular | 6.3.4.2 | pyrG or MetaCyc_GJBA_1012_MONOMER | -
MNXR33037_i: hydrogen-carbonate:L-glutamine amido-ligase (ADP-forming, carbamate-phosphorylating) | H2O + 2 ATP + L-glutamine zwitterion + bicarbonate ⇌ 2 H(+) + carbamoyl phosphate(2-) + 2 ADP + L-glutamate + phosphate | intracellular | 6.3.5.5 | MetaCyc_GJBA_472_MONOMER | -
MNXR856_i: carbamoyl-phosphate:L-aspartate carbamoyltransferase | H(+) + N-carbamoyl-L-aspartate(2-) + phosphate ⇌ carbamoyl phosphate(2-) + L-aspartate(1-) | intracellular | 2.1.3.2 | pyrB or pyrI or MetaCyc_GJBA_1510_MONOMER or MetaCyc_GJBA_1511_MONOMER | -
MNXR55753_i: dCDP nucleotidohydrolase | H2O + dCDP ⇌ H(+) + dCMP(2-) + phosphate | intracellular | 3.6.1.12, 3.6.1.15, 3.6.1.19, 3.6.1.6, 3.6.1.9 | cmk | -
MNXR9364_i: (S)-dihydroorotate:fumarate oxidoreductase | orotate + succinate(2-) ⇌ (S)-dihydroorotate + fumarate(2-) | intracellular | 1.3.98.1 | TAM4_RS09770 or MetaCyc_GJBA_1931_MONOMER | -
MNXR1576_i: (S)-dihydroorotate amidohydrolase | H2O + (S)-dihydroorotate ⇌ H(+) + N-carbamoyl-L-aspartate(2-) | intracellular | 3.5.2.3 | TAM4_RS09575 or MetaCyc_GJBA_1898_MONOMER | -
MNXR59294_i: (S)-dihydroorotate:quinone oxidoreductase | orotate + a quinol ⇌ a quinone + (S)-dihydroorotate | intracellular | 1.3.5.2 | TAM4_RS09770 | -
MNXR5700_i: (S)-dihydroorotate:NAD+ oxidoreductase | H(+) + NADH(2-) + orotate ⇌ (S)-dihydroorotate + NAD(+) | intracellular | 1.3.1.14, 1.3.3.2, 1.3.99.11 | TAM4_RS09770 or MetaCyc_GJBA_1897_MONOMER or MetaCyc_GJBA_1931_MONOMER or MetaCyc_GJBA_1996_MONOMER | -
MNXR55760_i: ATP:CDP phosphotransferase | H(+) + CDP + ATP ⇌ CTP(3-) + ADP | intracellular | 2.7.4.3, 2.7.4.6 | ndk or MetaCyc_GJBA_1220_MONOMER | -
MNXR55182_i: ATP:CMP phosphotransferase | CDP + ADP ⇌ ATP + CMP | intracellular | 2.7.4.14, 2.7.4.25, 2.7.4.3 | cmk or MetaCyc_GJBA_1279_MONOMER | -
MNXR3877_i: Cytidine-5'-monophosphate phosphohydrolase | H2O + CMP ⇌ cytidine + phosphate | intracellular | 3.1.3.1, 3.1.3.2, 3.1.3.5 | surE | -